1802.11 (emmamglass/ProbioticsAndWomensHealth): Phenylalanine metabolism
Organism: Mycobacterium farcinogenes
31 reactions and 114 genes.
The model file names no subsystems; reactions are grouped by the subsystem or pathway that their identifiers have in BiGG, VMH, KEGG or MetaCyc, so a group may be only a fragment of its pathway.
Identifiers like mgo:AFA91_12450 are KEGG genes, often of other species, which seem to stand in for this genome's matching genes.

reaction | equation | compartment | EC | gene rule | PMID
rxn19157_c: Aminephen-Rxn.P | Phenethylamine + H2O + O2 → alpha-Tolualdehyde + NH3 + H2O2 | cytosol | 1.4.3.21, 1.4.3.4, 1.4.3.6 | mgo:AFA91_12450 or mft:XA26_20340 or myv:G155_17470 or mmal:CKJ54_00815 or mft:XA26_34530 or myv:G155_16840 or micc:AUP74_02000 or msm:MSMEG_2526 or miz:BAB75_21190 or mthn:4412656_02369 | -
rxn29989_c: Aldehyde Dehydrogenase (Phenylacetaldehyde, Nad) | H2O + NAD + alpha-Tolualdehyde ⇌ NADH + H+ + PACT | cytosol | 1.2.1.39, 1.2.1.5 | mdx:BTO20_29525 or roa:Pd630_LPD05887 or buq:AC233_32495 | -
rxn30045_c: Phenylacetate-Coa Ligase | PACT + ATP + CoA → Phenylacetyl-CoA + PPi + AMP + 2 H+ | cytosol | 6.2.1.30 | myv:G155_04470 or dba:Dbac_1405 or dalk:DSCA_28400 or dwd:DSCW_47150 or dov:DSCO28_35770 | -
rxn04999_c: phenylacetyl-CoA:quinone oxidoreductase | H2O + 2 Chinone + Phenylacetyl-CoA ⇌ Phenylglyoxylyl-CoA + 2 Quinol | cytosol | 1.17.5.1 | shd:SUTH_01621 | -
rxn05047_c: phenylglyoxylyl-CoA hydrolase | H2O + Phenylglyoxylyl-CoA → Benzoylformate + CoA + H+ | cytosol | 3.1.2.25 | shd:SUTH_01621 | -
rxn16679_c: Phenylacetyl-Coa:Oxygen Oxidoreductase (1,2-Epoxidizing) | NADPH + O2 + H+ + Phenylacetyl-CoA → H2O + NADP + 2-(1,2-Epoxy-1,2-dihydrophenyl)acetyl-CoA | cytosol | 1.14.13.149 | mauu:NCTC10437_00313 or npn:JI59_20045 or aeb:C6I20_03080 | -
rxn16681_c: R09840 | H2O + Phenylacetyl-CoA → 2-phenylacetate + CoA + H+ | cytosol | 3.1.2.- | mrh:MycrhN_4958 or mye:AB431_00465 | -
rxn32389_c: 2-phenylacetamide amidohydrolase | 2-Phenylacetamide + H2O + H+ ⇌ NH3 + PACT | cytosol | 3.5.1.4 | vei:Veis_0353 or fbt:D770_25305 or myv:G155_02090 or lagg:B0E33_10030 or mft:XA26_15090 or amd:AMED_4225 or mft:XA26_24510 or myv:G155_19135 or myv:G155_16025 | -
rxn01841_c: Aldehyde:NADP+ oxidoreductase | H2O + NADP + alpha-Tolualdehyde ⇌ NADPH + H+ + PACT | cytosol | 1.2.1.5 | roa:Pd630_LPD05887 | -
rxn38430_c: Phenylethylalcohol:NAD+ oxidoreductase | NADH + H+ + alpha-Tolualdehyde ⇌ 2-phenylethanol + NAD | cytosol | 1.1.1.1, 1.1.1.90 | mft:XA26_20320 | -
rxn01610_c: Phenylpropanoate:NAD+ delta2-oxidoreductase | (E)-Cinnamate + NADH + H+ ⇌ Phenylpropanoate + NAD | cytosol | 1.3.1.31 | nth:Nther_1022 | -
rxn04597_c: 3-phenylpropanoate,NADH:oxygen oxidoreductase (2,3-hydroxylating) | NADH + O2 + H+ + Phenylpropanoate → cis-3-(3-carboxyethyl)-3,5-cyclohexadiene-1,2-diol + NAD | cytosol | 1.14.12.19 | mab:MAB_2047c or myv:G155_16390 or mft:XA26_14200 | -
rxn37816_c: 2,3-Dehydroadipyl-Coa Hydratase | (3S)-3-Hydroxyadipyl-CoA ⇌ 5-Carboxy-2-pentenoyl-CoA + H2O | cytosol | 4.2.1.17 | myv:G155_24340 or mmae:MMARE11_45860 or sdf:ACG33_12435 or myv:G155_22980 or myv:G155_20175 or myv:G155_11180 or mcht:MCHIJ_42380 or mft:XA26_19940 or myv:G155_04835 or myv:G155_19550 or myv:G155_26220 or myv:G155_05695 or dih:G7047_23800 or mft:XA26_20470 or myv:G155_06780 or myv:G155_20775 or myv:G155_10745 or myv:G155_24180 or myv:G155_28395 or mft:XA26_47150 or myv:G155_06205 or myv:G155_12375 or myv:G155_04975 or myv:G155_22525 or myv:G155_08930 or mft:XA26_14020 or myv:G155_14235 or amyb:BKN51_03570 or mrh:MycrhN_6191 or dex:HWD60_13890 or mft:XA26_42660 or myv:G155_07005 or mdx:BTO20_24205 | -
rxn38535_c: 3-oxo-5,6-dehydrosuberyl-CoA thiolase | (5Z)-7-carboxy-3-oxohept-5-enoyl-CoA + CoA ⇌ Acetyl-CoA + 5-Carboxy-2-pentenoyl-CoA | cytosol | 2.3.1.16 | maqu:Maq22A_1p36215 or tab:CIG75_18120 or kyr:CVV65_09915 or aoi:AORI_2881 or aalg:AREALGSMS7_02917 or myv:G155_18425 or psuu:Psuf_001480 or bne:DA69_10250 or mft:XA26_22010 | -
rxn00598_c: Succinyl-CoA:acetyl-CoA C-acyltransferase | Acetyl-CoA + Succinyl-CoA ⇌ 3-Oxoadipyl-CoA + CoA | cytosol | 2.3.1.-, 2.3.1.16, 2.3.1.174 | myv:G155_20710 or myv:G155_12420 or mthn:4412656_01426 or myv:G155_20900 or mft:XA26_28200 or myv:G155_23055 or myv:G155_22575 | -
rxn37809_c: 3-Hydroxyadipyl-Coa Dehydrogenase | NAD + (3S)-3-Hydroxyadipyl-CoA ⇌ NADH + H+ + 3-Oxoadipyl-CoA | cytosol | 1.1.1.157, 1.1.1.35 | myv:G155_25845 or myv:G155_05695 | -
rxn32711_c: Acetaldehyde Dehydrogenase (Acetylating) | NAD + CoA + Acetaldehyde ⇌ NADH + Acetyl-CoA + H+ | cytosol | 1.2.1.10 | mft:XA26_02520 or mft:XA26_08860 | -
rxn16678_c: 2-(1,2-Epoxy-1,2-Dihydrophenyl)Acetyl-Coa Isomerase | 2-Oxepin-2(3H)-ylideneacetyl-CoA → 2-(1,2-Epoxy-1,2-dihydrophenyl)acetyl-CoA | cytosol | 5.3.3.18 | maqu:Maq22A_1p36215 or tab:CIG75_18120 or kyr:CVV65_09915 or aoi:AORI_2881 or aalg:AREALGSMS7_02917 or myv:G155_18425 or psuu:Psuf_001480 or bne:DA69_10250 or mft:XA26_22010 | -
rxn04598_c: trans-Cinnamate,NADH:oxygen oxidoreductase (2,3-hydroxylating) | NADH + O2 + H+ + (E)-Cinnamate → cis-3-(3-Carboxyethenyl)-3,5-cyclohexadiene-1,2-diol + NAD | cytosol | 1.14.12.19 | mab:MAB_2047c or myv:G155_16390 or mft:XA26_14200 | -
rxn04601_c: 3-(3-Hydroxyphenyl)Propanoate,Nadh:Oxygen Oxidoreductase (2-Hydroxylating) | Dihydro-3-coumaric acid + NADH + O2 + H+ → 2,3-Dihydroxyphenylpropanoate + H2O + NAD | cytosol | 1.14.13.127 | mft:XA26_42580 or fal:FRAAL2565 | -
rxn03038_c: 2,3-dihydroxypheylpropionate 1,2-dioxygenase | O2 + 2,3-Dihydroxyphenylpropanoate → H+ + 2-Hydroxy-6-oxonona-2,4-diene-1,9-dioate | cytosol | 1.13.11.16 | mft:XA26_42570 | -
rxn01895_c: 2-Hydroxy-6-Oxonona-2,4-Diene-1,9-Dioate Succinylhydrolase | 2-Hydroxy-6-oxonona-2,4-diene-1,9-dioate + H2O → Succinate + H+ + Oxopent-4-enoate | cytosol | 3.7.1.-, 3.7.1.14 | mft:XA26_42010 or scu:SCE1572_28500 or hall:LC1Hm_0244 or lpil:LIP_0242 or tcu:Tcur_3522 or gob:Gobs_1240 or mft:XA26_42590 | -
rxn01893_c: 2-oxopent-4-enoate hydratase | Oxopent-4-enoate + H2O ⇌ 4-Hydroxy-2-oxovalerate | cytosol | 4.2.1.80 | myv:G155_04630 | -
rxn00540_c: 4-Hydroxy-2-Oxopentanoate Pyruvate-Lyase (Acetaldehyde-Forming) | Pyruvate + Acetaldehyde ⇌ 4-Hydroxy-2-oxovalerate | cytosol | 4.1.3.39 | mft:XA26_08870 | -
rxn04602_c: (2E)-3-(3-Hydroxyphenyl)Prop-2-Enoate,Nadh:Oxygen Oxidoreductase (2-Hydroxylating) | 3-Coumaric acid + NADH + O2 + H+ → 2,3-dihydroxicinnamic acid + H2O + NAD | cytosol | 1.14.13.127 | mft:XA26_42580 or fal:FRAAL2565 | -
rxn04603_c: 2,3-dihydroxycinnamate 1,2-dioxygenase | O2 + 2,3-dihydroxicinnamic acid → 2-Hydroxy-6-ketononatrienedioate + H+ | cytosol | 1.13.11.16 | mft:XA26_42570 | -
rxn04604_c: 2-hydroxy-6-ketononotrienedioate hydrolase | 2-Hydroxy-6-ketononatrienedioate + H2O → H+ + Fumarate + Oxopent-4-enoate | cytosol | 3.7.1.-, 3.7.1.14 | mft:XA26_42010 or scu:SCE1572_28500 or hall:LC1Hm_0244 or lpil:LIP_0242 or tcu:Tcur_3522 or gob:Gobs_1240 or mft:XA26_42590 | -
rxn38254_c: Phenylalanine Transaminase | Phenylpyruvate + L-Glutamate ⇌ L-Phenylalanine + 2-Oxoglutarate | cytosol | 2.6.1.1, 2.6.1.5, 2.6.1.57 | mft:XA26_57360 or tmr:Tmar_0353 or myv:G155_07455 or myv:G155_18480 or myv:G155_14650 | -
rxn32630_c: L-Phenylalanine:Oxygen Oxidoreductase (Decarboxylating) | O2 + L-Phenylalanine → H2O + CO2 + 2-Phenylacetamide | cytosol | 1.11.1.21, 1.11.1.7, 1.13.12.9 | myv:G155_28535 or mft:XA26_32250 | -
rxn01037_c: N-Benzoylglycine amidohydrolase | Hippurate + H2O ⇌ Glycine + Benzoate | cytosol | 3.5.1.32 | rhr:CKA34_20960 or vbo:CKY39_16840 | -
rxn33688_c: Caffeoyl-CoA O-methyltransferase | Caffeoyl-CoA + S-Adenosyl-L-methionine ⇌ Feruloyl-CoA + S-Adenosyl-homocysteine + H+ | cytosol | 2.1.1.104 | rrs:RoseRS_2965 or opr:Ocepr_0065 or mhd:Marky_1547 | -